Base excision repair - Celerinatantimonas diazotrophica
KEGG pathway cdiz03410
Organism: Celerinatantimonas diazotrophica (Prokaryotes > Bacteria > other Gammaproteobacteria > Celerinatantimonas)
Projected from a reference pathway through KEGG orthologs, so not all of it need apply to this organism.
Class: Genetic Information Processing > Replication and repair

Base excision repair (BER) is the predominant DNA damage repair pathway for the processing of small base lesions, derived from oxidation and alkylation damages. BER is normally defined as DNA repair initiated by lesion-specific DNA glycosylases and completed by either of the two sub-pathways: short-patch BER where only one nucleotide is replaced and long-patch BER where 2-13 nucleotides are replaced. Each sub-pathway of BER relies on the formation of protein complexes that assemble at the site of the DNA lesion and facilitate repair in a coordinated fashion. This process of complex formation appears to provide an increase in specificity and efficiency to the BER pathway, thereby facilitating the maintenance of genome integrity by preventing the accumulation of highly toxic repair intermediates.

## Genes
* nth (CEDIAZO_02031): Endonuclease III [K10773; EC 3.2.2.-, 4.2.99.18]
* ung (CEDIAZO_03080): Uracil-DNA glycosylase [K03648; EC 3.2.2.27]
* mutY (CEDIAZO_01155): Adenine DNA glycosylase [K03575; EC 3.2.2.31]
* mutM (CEDIAZO_00363): Formamidopyrimidine-DNA glycosylase [K10563; EC 3.2.2.23, 4.2.99.18]
* tag (CEDIAZO_00695): DNA-3-methyladenine glycosylase 1 [K01246; EC 3.2.2.20]
* xthA (CEDIAZO_01254): Exodeoxyribonuclease III [K01142; EC 3.1.11.2]
* nfo (CEDIAZO_03081): Endonuclease 4 [K01151; EC 3.1.21.2]
* polA (CEDIAZO_03666): DNA polymerase I [K02335; EC 2.7.7.7]
* recJ (CEDIAZO_02511): Single-stranded-DNA-specific exonuclease RecJ [K07462; EC 3.1.-.-]
* ligA_2 (CEDIAZO_02663): DNA ligase [K01972; EC 6.5.1.2]
